Myo-inositol biosynthesis in Hevea brasiliensis

Class: Polyol metabolism. Proteins placed by automatic annotation (unreviewed entries).

Sub-pathway: myo-inositol from D-glucose 6-phosphate
Step 1 of 2: inositol-3-phosphate synthase (EC 5.5.1.4). Genes: MIPS (H9BMN3), GH714_018839 (A0A6A6K7A9)
  D-glucose 6-phosphate = 1D-myo-inositol 3-phosphate [RHEA:10716]
Step 2 of 2: inositol-phosphate phosphatase (EC 3.1.3.25). Genes: GH714_009899 (A0A6A6LZT6)
  a myo-inositol phosphate + H2O = myo-inositol + phosphate [RHEA:24056]
